Molybdopterin biosynthesis in Desulfocurvibacter africanus sub africanus Walvis Bay

Genome GCF_000212675.2 (Thermodesulfobacteriota); 11 of 12 orthologous groups present.

- ModA, ABC-type molybdate transport system, periplasmic component (COG0725): DESAF_RS08950 (WP_014259885.1, 248 aa), DESAF_RS14705 (WP_014260900.1, 240 aa), DESAF_RS16945 (WP_014261293.1, 289 aa)
- ModB, ABC-type molybdate transport system, permease component (COG4149): DESAF_RS08955 (WP_014259886.1, 222 aa), DESAF_RS14700 (WP_014260899.1, 231 aa)
- MoaA, GTP 3',8-cyclase MoaA (COG2896; EC 4.1.99.22): DESAF_RS03850 (WP_014258955.1, 377 aa), DESAF_RS08990 (WP_014259892.1, 345 aa)
  GTP + AH2 + S-adenosyl-L-methionine = (8S)-3',8-cyclo-7,8-dihydroguanosine 5'-triphosphate + 5'-deoxyadenosine + L-methionine + A + H(+)
- MoaC, Molybdenum cofactor biosynthesis enzyme MoaC (COG0315; EC 4.6.1.17): DESAF_RS13415 (WP_014260688.1, 161 aa)
  (8S)-3',8-cyclo-7,8-dihydroguanosine 5'-triphosphate = cyclic pyranopterin phosphate + diphosphate
- MoaE, Molybdopterin synthase catalytic subunit MoaE (COG0314; EC 2.8.1.12): DESAF_RS19110 (WP_014261681.1, 120 aa)
  2 [molybdopterin-synthase sulfur-carrier protein]-C-terminal-Gly-aminoethanethioate + cyclic pyranopterin phosphate + H2O = molybdopterin + 2 [molybdopterin-synthase sulfur-carrier protein]-C-terminal Gly-Gly + 2 H(+)
- MoaD, Molybdopterin synthase sulfur carrier subunit MoaD (COG1977; EC 2.8.1.12): DESAF_RS08560 (WP_014259811.1, 75 aa)
  2 [molybdopterin-synthase sulfur-carrier protein]-C-terminal-Gly-aminoethanethioate + cyclic pyranopterin phosphate + H2O = molybdopterin + 2 [molybdopterin-synthase sulfur-carrier protein]-C-terminal Gly-Gly + 2 H(+)
- MobA, Molybdopterin-guanine dinucleotide biosynthesis protein A (COG0746; EC 2.7.7.77): DESAF_RS08985 (WP_014259891.1, 209 aa)
  Mo-molybdopterin + GTP + H(+) = Mo-molybdopterin guanine dinucleotide + diphosphate
- MobB, Molybdopterin-guanine dinucleotide biosynthesis adapter protein (COG1763): DESAF_RS06310 (WP_014259403.1, 233 aa)
- ThiF, Molybdopterin biosynthesis adenylyltransferase (COG0476; EC 2.7.7.80): DESAF_RS08555 (WP_014259810.1, 279 aa)
  [molybdopterin-synthase sulfur-carrier protein]-C-terminal Gly-Gly + ATP + H(+) = [molybdopterin-synthase sulfur-carrier protein]-C-terminal Gly-Gly-AMP + diphosphate
- MoeA, Molybdopterin Mo-transferase (COG0303; EC 2.10.1.1): DESAF_RS02045 (WP_014258618.1, 341 aa), DESAF_RS05015 (WP_014259167.1, 413 aa), DESAF_RS07525 (WP_014259629.1, 646 aa), DESAF_RS12140 (WP_014260447.1, 546 aa)
  adenylyl-molybdopterin + molybdate = Mo-molybdopterin + AMP + H(+)
- MoaB, Molybdopterin adenylyltransferase MoaB/MogA (COG0521; EC 2.7.7.75): DESAF_RS01795 (WP_014258568.1, 273 aa)
  molybdopterin + ATP + H(+) = adenylyl-molybdopterin + diphosphate
Not found in this genome: ModC (COG4148)
